# Coenzyme metabolism > molybdenum cofactor biosynthesis > molybdopterin biosynthesis > sulphurylase (CNX5)

Organism: Ananas comosus
Source: MapMan bin assignment (PLAZA 5.0)

Genes assigned to this bin (1):
- Aco018465

Identifier: 7.1.2.1
Parent bin: Coenzyme metabolism > molybdenum cofactor biosynthesis > molybdopterin biosynthesis
